# Predicted complex CTSA-KHK-RORC
Organism: Homo sapiens
Complex Portal accession: CPX-23682

Components:
CTSA (Lysosomal protective protein, UniProt P10619)
KHK (Ketohexokinase, UniProt P50053)
RORC (Nuclear receptor ROR-gamma, UniProt P51449)

hu.MAP: huMAP3_12161.1
Evidence: machine learning method evidence used in automatic assertion (ECO:0008004)